EMBL GEMs Massilia timonae NEU: Amino Acid Metabolism
Organism: Massilia timonae NEU
3 reactions and 4 genes.
The model file names no subsystems; reactions are grouped by the subsystem or pathway that their identifiers have in BiGG, VMH, KEGG or MetaCyc, so a group may be only a fragment of its pathway.

1. L-alanine dehydrogenase (ALAD_L), EC 1.4.1.1
   L-Alanine + H2O + Nicotinamide adenine dinucleotide -> H+ + Nicotinamide adenine dinucleotide - reduced + Ammonium + Pyruvate  (cytosol)
   Genes: WP_071360957.1

2. PUTA3, EC 1.2.1.88
   L-Glutamate 5-semialdehyde + H2O + Nicotinamide adenine dinucleotide -> L-Glutamate + 2 H+ + Nicotinamide adenine dinucleotide - reduced  (cytosol)
   Genes: WP_071362955.1

3. Ornithine transacetylase (ORNTAC), EC 2.3.1.35
   N2-Acetyl-L-ornithine + L-Glutamate <-> N-Acetyl-L-glutamate + Ornithine  (cytosol)
   Genes: WP_071361135.1 or WP_071363663.1